# Cell wall organisation > hemicellulose

Organism: Lotus japonicus
Source: MapMan bin assignment (MapMan store resource 543)

Cell wall organisation > hemicellulose > xyloglucan (48):
- lotjagi2g1v0374000
- lotjagi6g1v0041300
- lotjagi2g1v0316400
- lotjagi1g1v0687900
- lotjagi2g1v0250100
- lotjagi1g1v0395900
- lotjagi1g1v0687600
- lotjagi1g1v0099900
- lotjagi0g1v0002000
- lotjagi2g1v0317400
- lotjagi5g1v0152600
- lotjagi3g1v0168300
- lotjagi2g1v0316800
- lotjagi5g1v0340500
- lotjagi2g1v0315900
- lotjagi1g1v0363600
- lotjagi1g1v0194500
- lotjagi4g1v0251100
- lotjagi1g1v0766100
- lotjagi1g1v0159500
- lotjagi2g1v0317300
- lotjagi3g1v0343600
- lotjagi1g1v0195100
- lotjagi2g1v0277600_lc
- lotjagi2g1v0316300
- lotjagi4g1v0393000
- lotjagi4g1v0250400
- lotjagi2g1v0277700
- lotjagi1g1v0323900
- lotjagi2g1v0316500
- lotjagi2g1v0244900
- lotjagi3g1v0485600
- lotjagi1g1v0703400
- lotjagi3g1v0348600
- lotjagi2g1v0433800
- lotjagi3g1v0348500
- lotjagi6g1v0249700
- lotjagi1g1v0651000
- lotjagi1g1v0530400
- lotjagi2g1v0317100
- lotjagi4g1v0341600
- lotjagi5g1v0036900
- lotjagi5g1v0325900
- lotjagi3g1v0348400
- lotjagi3g1v0089600
- lotjagi2g1v0277800
- lotjagi3g1v0003800
- lotjagi2g1v0316900

Cell wall organisation > hemicellulose > xylan (38):
lotjagi1g1v0693400, lotjagi5g1v0028600, lotjagi4g1v0114600, lotjagi1g1v0364800, lotjagi4g1v0101200, lotjagi1g1v0169400, lotjagi4g1v0422600, lotjagi1g1v0443000, lotjagi5g1v0019600, lotjagi6g1v0079700, lotjagi1g1v0773800, lotjagi3g1v0168500, lotjagi1g1v0774100, lotjagi1g1v0445800, lotjagi1g1v0417400, lotjagi3g1v0198300, lotjagi2g1v0394500, lotjagi1g1v0332400, lotjagi4g1v0333700, lotjagi2g1v0312800, lotjagi4g1v0025400, lotjagi5g1v0220500, lotjagi3g1v0194400, lotjagi3g1v0485500, lotjagi5g1v0247700,
lotjagi1g1v0076700, lotjagi3g1v0336000, lotjagi1g1v0317600, lotjagi6g1v0076400, lotjagi3g1v0198500, lotjagi1g1v0074100, lotjagi5g1v0259500, lotjagi3g1v0043000, lotjagi5g1v0039300, lotjagi4g1v0459900, lotjagi2g1v0404400, lotjagi1g1v0413300, lotjagi2g1v0281400

Cell wall organisation > hemicellulose > heteromannan (28):
lotjagi1g1v0421000 lotjagi1g1v0458300 lotjagi1g1v0680800 lotjagi1g1v0688800 lotjagi1g1v0750000 lotjagi1g1v0761700 lotjagi1g1v0791200 lotjagi2g1v0025800 lotjagi2g1v0156800 lotjagi2g1v0337200 lotjagi2g1v0387400 lotjagi2g1v0410800 lotjagi2g1v0450400 lotjagi3g1v0001100 lotjagi3g1v0051800 lotjagi3g1v0344800 lotjagi3g1v0393200 lotjagi3g1v0444900 lotjagi3g1v0453800 lotjagi3g1v0481100 lotjagi3g1v0542600 lotjagi4g1v0093700 lotjagi4g1v0093800 lotjagi4g1v0433200 lotjagi5g1v0090600
lotjagi5g1v0235800 lotjagi6g1v0233900 lotjagi6g1v0242300

Cell wall organisation > hemicellulose > arabinogalactan (14):
- lotjagi3g1v0188300
- lotjagi4g1v0014100
- lotjagi1g1v0249500
- lotjagi3g1v0042400
- lotjagi3g1v0466700
- lotjagi2g1v0409900
- lotjagi3g1v0158800
- lotjagi4g1v0094400
- lotjagi3g1v0231600
- lotjagi2g1v0255100
- lotjagi1g1v0151000
- lotjagi3g1v0478200
- lotjagi3g1v0555200
- lotjagi4g1v0158600

Identifier: 21.2
Parent bin: Cell wall organisation
Child terms with annotated genes: Cell wall organisation > hemicellulose > xyloglucan (48); Cell wall organisation > hemicellulose > xylan (38); Cell wall organisation > hemicellulose > heteromannan (28); Cell wall organisation > hemicellulose > arabinogalactan (14)
